Organism: Haloterrigena turkmenica DSM 5511. Proteins placed by automatic annotation (unreviewed entries).

Member: pyridoxal 5'-phosphate synthase (glutamine hydrolyzing) (EC 4.3.3.6). Genes: pdxS (Htur_3313, D2RPM5), pdxS (Htur_4060, D2S0K2), pdxS (Htur_4872, D2S2M9)
  aldehydo-D-ribose 5-phosphate + D-glyceraldehyde 3-phosphate + L-glutamine = pyridoxal 5'-phosphate + L-glutamate + phosphate + 3 H2O + H(+) [RHEA:31507]
Member: pyridoxal 5'-phosphate synthase (glutamine hydrolyzing) (EC 4.3.3.6); glutaminase (EC 3.5.1.2). Genes: pdxT (Htur_3543, D2RR09)
  aldehydo-D-ribose 5-phosphate + D-glyceraldehyde 3-phosphate + L-glutamine = pyridoxal 5'-phosphate + L-glutamate + phosphate + 3 H2O + H(+) [RHEA:31507]
  L-glutamine + H2O = L-glutamate + NH4(+) [RHEA:15889]

Pathway: pyridoxal 5'-phosphate biosynthesis (cofactor biosynthesis) in Haloterrigena turkmenica DSM 5511.
